A KEGG organism pathway
Organism: Firmicutes bacterium ASF500 (Prokaryotes > Bacteria > other Bacillota > unclassified Bacillota)
The steps and any description are KEGG's general ones. This genome's genes are matched to them by orthology.
Only part of this genome's gene assignments is listed here.

Reactions:
* L-Methionine => S-Adenosyl-L-methionine. Orthophosphate + Diphosphate + S-Adenosyl-L-methionine <=> ATP + L-Methionine + H2O (R00177, EC 2.5.1.6). Catalysed by S-adenosylmethionine synthetase: metK_1 (N510_001026), metK_2 (N510_001183), metK_3 (N510_002586), metK_4 (N510_003226).
* cis-beta-D-Glucosyl-2-hydroxycinnamate => cis-2-Hydroxycinnamate. cis-beta-D-Glucosyl-2-hydroxycinnamate + H2O <=> cis-2-Hydroxycinnamate + D-Glucose (R04998, EC 3.2.1.21). Catalysed by beta-glucosidase: nagZ (N510_001334).

The pathway described above: Biosynthesis of various plant secondary metabolites - Firmicutes bacterium ASF500
KEGG pathway fbs00999
Class: Metabolism > Biosynthesis of other secondary metabolites
